Organism: Photorhabdus luminescens. Proteins placed by automatic annotation (unreviewed entries).

Sub-pathway: UMP from uridine
Step 1 of 1: uridine/cytidine kinase (EC 2.7.1.48). Genes: udk (SAMN02982990_02651, A0A0A0CJ94)
  cytidine + ATP = CMP + ADP + H(+) [RHEA:24674]
  uridine + ATP = UMP + ADP + H(+) [RHEA:16825]

Sub-pathway: uracil from uridine (phosphorylase route)
Step 1 of 1: uridine phosphorylase (EC 2.4.2.3); pyrimidine-nucleoside phosphorylase (EC 2.4.2.2). Genes: SAMN02982990_02236 (A0A1G5QS17)
  uridine + phosphate = alpha-D-ribose 1-phosphate + uracil [RHEA:24388]

Sub-pathway: UMP from uracil
Step 1 of 1: uracil phosphoribosyltransferase (EC 2.4.2.9). Genes: upp (SAMN02982990_01102, A0A1G5Q8L2)
  UMP + diphosphate = 5-phospho-alpha-D-ribose 1-diphosphate + uracil [RHEA:13017]

Pathway: UMP biosynthesis via salvage pathway (pyrimidine metabolism) in Photorhabdus luminescens.
